Chlorella Ohadii GEM (fayazsoleymani/c_ohadii_GEM): 3-hydroxypropanoate/4-hydroxybutanate cycle
Organism: Chlorella ohadii
8 reactions and 12 genes.
The model file names no subsystems; reactions are grouped by the subsystem or pathway that their identifiers have in BiGG, VMH, KEGG or MetaCyc, so a group may be only a fragment of its pathway.

1. acetyl-CoA carboxylase;biotin carboxylase;acetyl/propionyl-coa carboxylase alpha chain;acetyl-CoA carboxyltransferase;acetyl CoA carboxytransferase;acetyl-CoA carboxytransferase, EC 2.1.3.15
   carboxybiotin-L-lysine-in-BCCP-dimers + acetyl-CoA => biotin-L-lysine-in-BCCP-dimers + malonyl-CoA  (chloroplast)
   Genes: KAI7838526.1

2. succinate semialdehyde reductase (NADPH)
   succinate semialdehyde [chloroplast] + H+ [chloroplast] + NADPH [chloroplast] + 1.43507e-05 prot_KAI7846072.1 [0] => NADP+ [chloroplast] + 4-hydroxybutanoate [chloroplast]
   Genes: KAI7841059.1

3. malonic semialdehyde reductase;malonate semialdehyde reductase;3-hydroxypropionate:NADP+ oxidoreductase, EC 1.1.1.298
   H+ [chloroplast] + NADPH [chloroplast] + 3-oxopropanoate [chloroplast] + 3.77234e-05 prot_KAI7846072.1 [0] => NADP+ [chloroplast] + 3-hydroxypropanoate [chloroplast]
   Genes: KAI7841898.1

4. beta-carbonic anhydrase;carbonate dehydratase, EC 4.2.1.1
   CO2 + H2O => H+ + hydrogencarbonate  (cytoplasm)
   Genes: KAI7838875.1 or KAI7839446.1 or KAI7846013.1 or KAI7846014.1

5. biotin carboxylase, EC 6.3.4.14
   ATP + hydrogencarbonate + biotin-L-lysine-in-BCCP-dimers => phosphate + H+ + ADP + carboxybiotin-L-lysine-in-BCCP-dimers  (cytoplasm)
   Genes: KAI7841628.1

6. methylmalonyl-CoA epimerase;DL-methylmalonyl-CoA racemase;methylmalonyl CoA epimerase, EC 5.1.99.1
   METHYL-MALONYL-COA [mitochondrion] + 1.4296e-05 prot_KAI7844455.1 [0] => (S)-methylmalonyl-CoA [mitochondrion]
   Genes: KAI7838542.1 Closed in the default model.

7. methylmalonyl-CoA mutase, EC 5.4.99.2
   METHYL-MALONYL-COA [mitochondrion] + 5.14288e-05 prot_KAI7842723.1 [0] => succinyl-CoA [mitochondrion]
   Genes: KAI7837599.1 Closed in the default model.

8. propionyl CoA carboxylase;propionyl-CoA carboxylase_mitochondrion, EC 6.4.1.3
   ATP [mitochondrion] + hydrogencarbonate [mitochondrion] + propanoyl-CoA [mitochondrion] => pmet_PROPIONYL-COA-CARBOXY-RXN [0]
   Genes: KAI7841351.1 and KAI7845174.1 Closed in the default model.